Ligand: AT2G19150
Organism: Arabidopsis thaliana

Receptors in cell-cell communication lists:
- AT2G19130: listed by PlantPhoneDB; from STRING